Enterobactin biosynthesis in Pollutimonas bauzanensis

Class: Siderophore biosynthesis. Proteins placed by automatic annotation (unreviewed entries).

Member. Genes: SAMN04488135_11651 (A0A1M5ZNN3)
  apo-[aryl-carrier protein] + CoA = holo-[aryl-carrier protein] + adenosine 3',5'-bisphosphate + H(+) [RHEA:48404]
  apo-[peptidyl-carrier protein] + CoA = holo-[peptidyl-carrier protein] + adenosine 3',5'-bisphosphate + H(+) [RHEA:46228]
